Organism: Beta vulgaris
Source: MapMan bin assignment (PLAZA 5.0)

Genes assigned to this bin (2):
- EL10Ac3g07034
- EL10Ac6g13948

MapMan bin: Nucleotide metabolism > purines > phosphotransfers > guanylate kinase
Identifier: 6.1.4.2
Parent bin: Nucleotide metabolism > purines > phosphotransfers
